# Cell cycle organisation > germline development > embryogenesis > regulatory factor (GEX1)

Organism: Triticum turgidum
Source: MapMan bin assignment (PLAZA 5.0)

Genes assigned to this bin (2):
- TRITD2Av1G033510
- TRITD5Bv1G126920

Identifier: 13.7.4.1
Parent bin: Cell cycle organisation > germline development > embryogenesis
